L-homocysteine biosynthesis in Amycolatopsis acidiphila

Class: Amino-acid biosynthesis. Proteins placed by automatic annotation (unreviewed entries).

Sub-pathway: L-homocysteine from S-adenosyl-L-homocysteine
Step 1 of 1: adenosylhomocysteinase (EC 3.13.2.1). Genes: ahcY (FNH06_34355, A0A557ZX85)
  S-adenosyl-L-homocysteine + H2O = L-homocysteine + adenosine [RHEA:21708]
